dTDP-L-rhamnose biosynthesis

Organism: Nelumbo nucifera
Source: SacredlotusCyc enzyme list, placed on PMN pathways by enzyme name (computationally predicted pathway/genome database)

Identifier: DTDPRHAMSYN-PWY
Pathway class: dTDP-sugar Biosynthesis
Evidence in the reference record: experimental

Summary (from the reference record of this pathway):
β-L-rhamnopyranose is a deoxysugar that functions as a building block of the glycan component of the lipopolysaccharide present in ECA, the enterobacterial common antigen, and of the O-antigens of many bacterial species [PMID 11114506, 14670712]. L-rhamnose is also a component of the plant cell wall pectic polysaccharides rhamnogalacturonan type I and rhamnogalacturonan type II and is present in diverse plant secondary metabolites including anthocyanins, flavonoids and triterpenoids. L-rhamnose has also been observed in archaebacteria. For example, it is the terminal saccharide of the tetrasaccharide attached to the surface (S)-layer glycoprotein Asn-498 of the halophilic archaeon Haloferax volcanii [PMID 22029420, 24194539, 24831810]. Some bacteria such as the actinomycete Saccharopolyspora spinosa also utilize β-L-rhamnopyranose as a component of secondary metabolites (see spinosyn A biosynthesis for an example) [PMID 11544225] [PMID 19126547]. Like most deoxysugars, β-L-rhamnopyranose is synthesized in the activated form of a nucleotide sugar - dTDP-β-L-rhamnose. However, at least in some plants, such as mung bean (Vigna radiata), both dTDP-β-L-rhamnose and UDP-β-L-rhamnose act as sugar donors for the rhamnosylation of flavonoids [PMID 13864832]. Biosynthesis starts with α-D-glucopyranose 1-phosphate, which is activated by dTTP and converted to dTDP-4-dehydro-6-deoxy-α-D-glucopyranose in two steps. The first enzyme of the pathway, RmlA (RfbA) (EC 2.7.7.24), catalyzes the transfer of a thymidylmonophosphate nucleotide to α-D-glucopyranose 1-phosphate [PMID 11053865]. The second enzyme, RmlB (EC 4.2.1.46), catalyzes the oxidation of the C4 hydroxyl group of the sugar, followed by dehydration [PMID 10666612, 11243820]. These two steps are common in the synthesis of many modified sugars used for O-antigen synthesis (see superpathway of dTDP-glucose-derived O-antigen building blocks biosynthesis). dTDP-4-dehydro-6-deoxy-α-D-glucopyranose is then converted to dTDP-4-dehydro-β-L-rhamnose by the action of RmlC (EC 5.1.3.13) [PMID 10089454, 10802738]. In most organisms this enzyme only participates in β-L-rhamnopyranose production, although in some streptomyces species it also participates in synthesis of dTDP-4-O-demethyl-β-L-noviose (see dTDP-4-O-demethyl-β-L-noviose biosynthesis) [PMID 15752721]. The final enzyme of this pathway, EC 1.1.1.133, dTDP-4-dehydrorhamnose reductase, reduces the carbon at the 4th position, resulting in β-L-rhamnopyranose [PMID 10666586]. The pathway is ubiquitous and highly conserved in both Gram-positive and Gram-negative bacteria. It is also found in plants, fungi, and lower eukaryotes [PMID 27009306]. The last two enzymatic activities (epimerase and reductase) are performed in plants by one bifunctional enzyme, NRS/ER [PMID 15020741].

Steps:
1. D-glucopyranose 6-phosphate <=> α-D-glucopyranose 1-phosphate (EC 5.4.2.2; PHOSPHOGLUCMUT-RXN)
   enzyme: phosphoglucomutase, encoded by LOC104609970, LOC104594867, LOC104603722, LOC104596231, LOC104607342, LOC104608353
2. dTTP + α-D-glucopyranose 1-phosphate + H+ => dTDP-α-D-glucose + diphosphate (EC 2.7.7.24; DTDPGLUCOSEPP-RXN)
   no enzyme is linked to this step in the database
3. dTDP-α-D-glucose => H2O + dTDP-4-dehydro-6-deoxy-α-D-glucopyranose (EC 4.2.1.46; DTDPGLUCDEHYDRAT-RXN)
   enzyme: dTDP-glucose 4,6-dehydratase, encoded by LOC104607071
4. dTDP-4-dehydro-6-deoxy-α-D-glucopyranose => dTDP-4-dehydro-β-L-rhamnose (EC 5.1.3.13; DTDPDEHYDRHAMEPIM-RXN)
   enzyme: dTDP-4-dehydrorhamnose 3,5-epimerase, encoded by LOC104596207, LOC104608336
5. dTDP-4-dehydro-β-L-rhamnose + NADPH + H+ => dTDP-β-L-rhamnose + NADP+ (EC 1.1.1.133; DTDPDEHYRHAMREDUCT-RXN)
   no enzyme is linked to this step in the database

Genes (9): LOC104609970, LOC104594867, LOC104603722, LOC104596231, LOC104607342, LOC104608353, LOC104607071, LOC104596207, LOC104608336
